# Pentose phosphate pathway - Teichococcus cervicalis
KEGG pathway rcv00030
Organism: Teichococcus cervicalis (Prokaryotes > Bacteria > Alphaproteobacteria > Roseomonas)
Projected from a reference pathway through KEGG orthologs, so not all of it need apply to this organism.
Class: Metabolism > Carbohydrate metabolism

Pentose phosphate pathway, non-oxidative phase, fructose-6P => ribose-5P (module M00007, complete in this genome)
(1) D-Fructose 6-phosphate + D-Glyceraldehyde 3-phosphate <=> D-Erythrose 4-phosphate + D-Xylulose 5-phosphate (R01067, EC 2.2.1.1). Catalysed by transketolase: tkt (PFY06_09395).
(2) D-Erythrose 4-phosphate + D-Fructose 6-phosphate <=> Sedoheptulose 7-phosphate + D-Glyceraldehyde 3-phosphate. Sedoheptulose 7-phosphate + D-Glyceraldehyde 3-phosphate <=> D-Erythrose 4-phosphate + D-Fructose 6-phosphate (R08575, EC 2.2.1.2). Catalysed by transaldolase: fsa (PFY06_05295).
(3) Sedoheptulose 7-phosphate + D-Glyceraldehyde 3-phosphate <=> D-Ribose 5-phosphate + D-Xylulose 5-phosphate (R01641, EC 2.2.1.1). Catalysed by transketolase: tkt.
(4) D-Xylulose 5-phosphate <=> D-Ribulose 5-phosphate. D-Ribulose 5-phosphate <=> D-Xylulose 5-phosphate (R01529, EC 5.1.3.1). Catalysed by ribulose-phosphate 3-epimerase: rpe (PFY06_01600).
(5) D-Ribulose 5-phosphate <=> D-Ribose 5-phosphate. D-Ribose 5-phosphate <=> D-Ribulose 5-phosphate (R01056, EC 5.3.1.6). Catalysed by ribose 5-phosphate isomerase B: rpiB (PFY06_06985).

Pentose phosphate pathway (Pentose phosphate cycle) (module M00004, partly present)
(1) beta-D-Glucose 6-phosphate => D-Glucono-1,5-lactone 6-phosphate. beta-D-Glucose 6-phosphate + NADP+ <=> D-Glucono-1,5-lactone 6-phosphate + NADPH + H+ (R02736, EC 1.1.1.363, 1.1.1.49). Catalysed by glucose-6-phosphate 1-dehydrogenase: zwf (PFY06_19780). Alternatively: beta-D-Glucose 6-phosphate + NAD+ <=> D-Glucono-1,5-lactone 6-phosphate + NADH + H+ (R10907, EC 1.1.1.363). Catalysed by glucose-6-phosphate 1-dehydrogenase: zwf.
(2) D-Glucono-1,5-lactone 6-phosphate => 6-Phospho-D-gluconate. Reaction R02035. No gene is listed for this step.
(3) 6-Phospho-D-gluconate => D-Ribulose 5-phosphate. Reaction R01528 or R10221. No gene is listed for this step.
(4) D-Ribulose 5-phosphate <=> D-Xylulose 5-phosphate. Reaction R01529 (rpe), as in step 4 of module M00007.
(5) From the product of step 3: D-Ribulose 5-phosphate <=> D-Ribose 5-phosphate. Reaction R01056 (rpiB), as in step 5 of module M00007.
(6) D-Ribose 5-phosphate + D-Xylulose 5-phosphate <=> Sedoheptulose 7-phosphate + D-Glyceraldehyde 3-phosphate. Reaction R01641 (tkt), as in step 3 of module M00007.
(7) Sedoheptulose 7-phosphate + D-Glyceraldehyde 3-phosphate <=> D-Erythrose 4-phosphate + D-Fructose 6-phosphate. Reaction R08575 (fsa), as in step 2 of module M00007.
(8) D-Erythrose 4-phosphate + D-Xylulose 5-phosphate <=> D-Fructose 6-phosphate + D-Glyceraldehyde 3-phosphate. Reaction R01067 (tkt), as in step 1 of module M00007.
(9) D-Fructose 6-phosphate <=> alpha-D-Glucose 6-phosphate. alpha-D-Glucose 6-phosphate <=> D-Fructose 6-phosphate (R13199, EC 5.3.1.9). Catalysed by glucose-6-phosphate isomerase: pgi (PFY06_03460).
(10) alpha-D-Glucose 6-phosphate <=> beta-D-Glucose 6-phosphate (R02739, EC 5.3.1.9). Catalysed by glucose-6-phosphate isomerase: pgi.

Further reactions
- D-Fructose 6-phosphate => D-Fructose 1,6-bisphosphate. ATP + D-Fructose 6-phosphate <=> ADP + D-Fructose 1,6-bisphosphate (R00756, EC 2.7.1.11). Catalysed by 6-phosphofructokinase 2: PFY06_20985.
- D-Fructose 1,6-bisphosphate <=> D-Glyceraldehyde 3-phosphate. D-Fructose 1,6-bisphosphate <=> Glycerone phosphate + D-Glyceraldehyde 3-phosphate (R01068, EC 4.1.2.13). Catalysed by fructose-bisphosphate aldolase, class I: PFY06_11820.
- 2-Dehydro-3-deoxy-6-phospho-D-gluconate <=> D-Glyceraldehyde 3-phosphate + Pyruvate (R05605, EC 4.1.2.14). Catalysed by 2-dehydro-3-deoxyphosphogluconate aldolase / (4S)-4-hydroxy-2-oxoglutarate aldolase: eda (PFY06_17890), PFY06_09350.
- D-Ribose 5-phosphate <=> 5-Phospho-alpha-D-ribose 1-diphosphate. ATP + D-Ribose 5-phosphate <=> AMP + 5-Phospho-alpha-D-ribose 1-diphosphate (R01049, EC 2.7.6.1). Catalysed by ribose-phosphate pyrophosphokinase: PFY06_14300.
- 2-Dehydro-3-deoxy-D-gluconate => 2-Dehydro-3-deoxy-6-phospho-D-gluconate. ATP + 2-Dehydro-3-deoxy-D-gluconate <=> ADP + 2-Dehydro-3-deoxy-6-phospho-D-gluconate (R01541, EC 2.7.1.45). Catalysed by 2-dehydro-3-deoxygluconokinase: PFY06_17895, PFY06_09345.
- D-Fructose 1,6-bisphosphate => D-Fructose 6-phosphate. D-Fructose 1,6-bisphosphate + H2O <=> D-Fructose 6-phosphate + Orthophosphate (R00762, EC 3.1.3.11). Catalysed by fructose-1,6-bisphosphatase II / sedoheptulose-1,7-bisphosphatase: glpX (PFY06_07325).
- alpha-D-Glucose 6-phosphate <=> beta-D-Fructose 6-phosphate (R02740, EC 5.3.1.9). Catalysed by glucose-6-phosphate isomerase: pgi.
- D-Gluconic acid => 2-Keto-D-gluconic acid. D-Gluconic acid + FAD <=> 2-Keto-D-gluconic acid + FADH2 (R01741, EC 1.1.99.3). Catalysed by gluconate 2-dehydrogenase alpha chain: PFY06_19625, PFY06_20125; gluconate 2-dehydrogenase gamma chain: PFY06_20120.
- D-Glycerate => 2-Phospho-D-glycerate. D-Glycerate + ATP <=> 2-Phospho-D-glycerate + ADP (R08572, EC 2.7.1.165). Catalysed by glycerate 2-kinase: PFY06_08690.
- D-Glucono-1,5-lactone => D-Gluconic acid. D-Glucono-1,5-lactone + H2O <=> D-Gluconic acid (R01519, EC 3.1.1.17). Catalysed by gluconolactonase: PFY06_14690, PFY06_15560, PFY06_18345, PFY06_01355, PFY06_04120.
- D-Ribose <=> D-Ribose 5-phosphate. ATP + D-Ribose <=> ADP + D-Ribose 5-phosphate (R01051, EC 2.7.1.15). Catalysed by ribokinase: rbsK (PFY06_19690).
- 2-Deoxy-D-ribose 5-phosphate <=> D-Glyceraldehyde 3-phosphate. 2-Deoxy-D-ribose 5-phosphate <=> D-Glyceraldehyde 3-phosphate + Acetaldehyde (R01066, EC 4.1.2.4). Catalysed by deoxyribose-phosphate aldolase: deoC (PFY06_19720).
- Deoxyribose <=> 2-Deoxy-D-ribose 5-phosphate. 2-Deoxy-D-ribose 5-phosphate + ADP <=> Deoxyribose + ATP (R02750, EC 2.7.1.15, 2.7.1.229). Catalysed by ribokinase: rbsK.
- D-Ribose 1,5-bisphosphate => 5-Phospho-alpha-D-ribose 1-diphosphate. D-Ribose 1,5-bisphosphate + ATP <=> 5-Phospho-alpha-D-ribose 1-diphosphate + ADP (R06836, EC 2.7.4.23). Catalysed by ribose 1,5-bisphosphokinase: phnN (PFY06_09435).

Modules complete in this genome
- PRPP biosynthesis, ribose-5P => PRPP (M00005)
- Pentose phosphate pathway, non-oxidative phase, fructose-6P => ribose-5P (M00007)
